Organism: Bowdeniella nasicola. Proteins placed by automatic annotation (unreviewed entries).

Sub-pathway: (S)-lactate from pyruvate
Step 1 of 1: L-lactate dehydrogenase (EC 1.1.1.27). Genes: ldh (SAMN02910418_00094, A0A1H3VIV7), ldh (BSZ39_01475, A0A1Q5Q5J9)
  (S)-lactate + NAD(+) = pyruvate + NADH + H(+) [RHEA:23444]

Pathway: pyruvate fermentation to lactate (fermentation) in Bowdeniella nasicola.
